Glyoxylate cycle in Labrys okinawensis

Class: Carbohydrate metabolism. Proteins placed by automatic annotation (unreviewed entries).

Sub-pathway: (S)-malate from isocitrate
Step 2 of 2: malate synthase (EC 2.3.3.9). Genes: glcB (C5L14_07435, A0A2S9QG05)
  glyoxylate + acetyl-CoA + H2O = (S)-malate + CoA + H(+) [RHEA:18181]
